AGORA2 Staphylococcus succinus subsp succinus DSM 14617: Inositol phosphate metabolism
Organism: Staphylococcus succinus subsp succinus DSM 14617
8 reactions and 5 genes.

reaction | equation | compartment | EC | gene rule | PMID
2INSD: 2-Inosose dehydratase | 2-Inosose => D-2,3-Diketo 4-deoxy-epi-inositol + H2O | cytosol | 4.2.1.44 | AA913_RS07190 | -
DKDID: D-2,3-Diketo 4-deoxy-epi-inositol dehydratase | D-2,3-Diketo 4-deoxy-epi-inositol + H2O => 2-deoxy-5-keto-D-gluconic acid + H+ | cytosol | 3.7.1 | AA913_RS07225 | -
5DGCLURI: 5-deoxy-glucuronate isomerase (EC 5.3.1.-) | 5-Deoxy glucuronic acid <=> 2-deoxy-5-keto-D-gluconic acid | cytosol | 5.3.1.30 | AA913_RS07200 | -
D5KGK: 2-Deoxy-5-Keto-D-gluconate kinase | ATP + 2-deoxy-5-keto-D-gluconic acid => ADP + 6-phosphonato-5-dehydro-2-deoxy-D-gluconate(3-) + H+ | cytosol | 2.7.1.92 | AA913_RS07200 and AA913_RS07195 | -
DKDID2: D-2,3-Dikety 4-deoxy-epi-inisitol dehydratase | D-2,3-Diketo 4-deoxy-epi-inositol + H2O => 5-Deoxy glucuronic acid + H+ | cytosol | 3.7.1.22 | AA913_RS07225 | -
MI1PP: Myo-Inositol 1-Phosphatase | H2O + 1D-myo-inositol 1-phosphate(2-) => myo-inositol + phosphate | cytosol | 3.1.3.25 | AA913_RS02545 | -
MI3PP: Myo-Inositol 3-Phosphatase | H2O + 1D-myo-inositol 3-phosphate(2-) => myo-inositol + phosphate | cytosol | 3.1.3.25 | AA913_RS02545 | -
MI4PP: Myo-Inositol 4-Phosphatase | H2O + 1D-myo-inositol 4-phosphate(2-) => myo-inositol + phosphate | cytosol | 3.1.3.25 | AA913_RS02545 | -